Organism: Citrus clementina
Source: MapMan bin assignment (PLAZA 5.0)

Genes assigned to this bin (6):
- LOC18042498 (J domain-containing protein required for chloroplast accumulation response 1)
- LOC18052299 (uncharacterized LOC18052299)
- LOC18037460 (auxilin-like protein 1)
- LOC18041579 (auxilin-related protein 1)
- LOC18052513 (auxilin-related protein 2)
- LOC18042940 (auxilin-like protein 1)

MapMan bin: Vesicle trafficking > post-Golgi trafficking > clathrin coated vesicle (CCV) machinery > CCV accessory factor activities > clathrin uncoating protein (AUL)
Identifier: 22.3.1.8.4
Parent bin: Vesicle trafficking > post-Golgi trafficking > clathrin coated vesicle (CCV) machinery > CCV accessory factor activities
